Glycine, serine and threonine metabolism in unclassified Alistipes (metagenomic species pangenome msp_1083)
Subsystem of Gut microbiome atlas model msp_1083, a genome-scale metabolic model of unclassified Alistipes (metagenomic species pangenome msp_1083). It holds 22 reactions.
The model file names no subsystems; reactions are grouped by the subsystem or pathway that their identifiers have in BiGG, VMH, KEGG or MetaCyc, so a group may be only a fragment of its pathway.

reaction | equation | compartment | EC | gene rule | PMID
rxn00166: D-serine ammonia-lyase | D-Serine → NH3 + Pyruvate | cytosol | 4.3.1.18 | - | -
rxn00422: L-Serine:pyruvate aminotransferase | Pyruvate + L-Serine ⇌ L-Alanine + Hydroxypyruvate | cytosol | 2.6.1.51 | - | -
rxn00424: L-Serine:glyoxylate aminotransferase | Glyoxalate + L-Serine ⇌ Glycine + Hydroxypyruvate | cytosol | 2.6.1.45 | - | -
rxn00692: 5,10-Methylenetetrahydrofolate:glycine hydroxymethyltransferase | H2O + Glycine + 5-10-Methylenetetrahydrofolate ⇌ L-Serine + Tetrahydrofolate | cytosol | 2.1.2.1 | - | -
rxn00165: L-serine ammonia-lyase | L-Serine → NH3 + Pyruvate | cytosol | 4.2.1.13, 4.3.1.15, 4.3.1.17, 4.3.1.19 | - | -
rxn01964: L-Serine hydro-lyase (adding indoleglycerol-phosphate) | L-Serine + Indoleglycerol phosphate → H2O + L-Tryptophan + Glyceraldehyde3-phosphate | cytosol | 4.2.1.20 | - | -
rxn06044: CDPdiacylglycerol:L-serine 3-O-phosphatidyltransferase | L-Serine + CDP-diacylglycerol → CMP + H+ + ps_BS | cytosol | 2.7.8.8 | - | -
rxn06600: S-aminomethyldihydrolipoylprotein:(6S)-tetrahydrofolate | Tetrahydrofolate + S-Aminomethyldihydrolipoylprotein ⇌ NH3 + 5-10-Methylenetetrahydrofolate + Dihydrolipolprotein | cytosol | 2.1.2.10 | - | -
rxn06493: dihydrolipoylprotein:NAD+ oxidoreductase | NAD + Dihydrolipolprotein ⇌ NADH + H+ + Lipoylprotein | cytosol | 1.8.1.4 | - | -
rxn06377: glycine:lipoylprotein oxidoreductase (decarboxylating and | Glycine + H+ + Lipoylprotein → CO2 + S-Aminomethyldihydrolipoylprotein | cytosol | 1.4.4.2 | - | -
rxn00274: Succinyl-CoA:glycine C-succinyl-transferase(decarboxylating) | CoA + L-2-Amino-acetoacetate → Acetyl-CoA + Glycine | cytosol | 2.3.1.29, 2.3.1.37 | - | -
rxn00337: ATP:L-aspartate 4-phosphotransferase | ATP + L-Aspartate + H+ ⇌ ADP + 4-Phospho-L-aspartate | cytosol | 2.7.2.4 | - | -
rxn01643: L-Aspartate-4-semialdehyde:NADP+ oxidoreductase (phosphorylating) | NADP + Phosphate + L-Aspartate4-semialdehyde ⇌ NADPH + 4-Phospho-L-aspartate | cytosol | 1.2.1.11 | - | -
rxn00420: L-O-Phosphoserine phosphohydrolase | H2O + phosphoserine → Phosphate + L-Serine + H+ | cytosol | 3.1.3.3 | - | -
rxn01068: L-Threonine:NAD+ oxidoreductase | NADH + H+ + L-2-Amino-acetoacetate → NAD + L-Threonine | cytosol | 1.1.1.103 | - | -
rxn01301: L-Homoserine:NAD+ oxidoreductase | NADH + H+ + L-Aspartate4-semialdehyde → NAD + L-Homoserine | cytosol | 1.1.1.3 | - | -
rxn01300: ATP:L-homoserine O-phosphotransferase | ATP + L-Homoserine → ADP + O-Phospho-L-homoserine | cytosol | 2.7.1.39 | - | -
rxn01069: O-Phospho-L-homoserine phospho-lyase (adding water) | H2O + O-Phospho-L-homoserine → Phosphate + H+ + L-Threonine | cytosol | 4.2.3.1, 4.2.99.2 | - | -
rxn01302: L-Homoserine:NADP+ oxidoreductase | NADPH + H+ + L-Aspartate4-semialdehyde → NADP + L-Homoserine | cytosol | 1.1.1.3 | - | -
rxn02914: 3-Phosphoserine:2-oxoglutarate aminotransferase | 2-Oxoglutarate + phosphoserine ⇌ L-Glutamate + 3-Phosphonooxypyruvate | cytosol | 2.6.1.52 | - | -
rxn01101: 3-Phospho-D-glycerate:NAD+ 2-oxidoreductase | NADH + H+ + 3-Phosphonooxypyruvate → NAD + 3-Phosphoglycerate | cytosol | 1.1.1.95 | - | -
rxn07465: L-2,4-diaminobutanoate carboxy-lyase | H+ + L-2,4-Diaminobutyrate → CO2 + 1,3-Propanediamine | cytosol | 4.1.1.86 | - | -